Organism: Corynebacterium diphtheriae NCTC11397, genome GCF_001457455.1 (Actinomycetota); 7 of 8 orthologous groups of one pathway present.

- Zwf, Glucose-6-phosphate dehydrogenase (COG0364; EC 1.1.1.49): AT687_RS06305 (WP_010934970.1, 549 aa)
- Pgl, 6-phosphogluconolactonase (COG0363; EC 3.1.1.31): AT687_RS02215 (WP_014301436.1, 259 aa), AT687_RS06315 (WP_003851591.1, 238 aa)
- Gnd, 6-phosphogluconate dehydrogenase (COG0362; EC 1.1.1.44): AT687_RS05865 (WP_014310407.1, 484 aa)
- Rpe, Ribulose-5-phosphate 3-epimerase (COG0036; EC 5.1.3.1): AT687_RS06385 (WP_014303450.1, 224 aa)
- RpiB, Ribose 5-phosphate isomerase B (COG0698; EC 5.3.1.6): AT687_RS08725 (WP_003852484.1, 157 aa)
- TktA, Transketolase (COG0021; EC 2.2.1.1): AT687_RS06295 (WP_014308348.1, 700 aa)
- TalB, Transaldolase (COG0176; EC 2.2.1.2): AT687_RS06300 (WP_014310460.1, 360 aa)
Not found in this genome: RpiA (COG0120)

Pathway or system: Pentose phosphate pathway.
